Organism: Streptomyces violaceus subsp. violarus. Proteins placed by automatic annotation (unreviewed entries).

Sub-pathway: dimethylallyl diphosphate from (2E)-4-hydroxy-3-methylbutenyl diphosphate
Step 1 of 1: 4-hydroxy-3-methylbut-2-enyl diphosphate reductase (EC 1.17.7.4). Genes: ispH (FHS41_002494, A0A7W4ZP09)
  dimethylallyl diphosphate + 2 oxidized [2Fe-2S]-[ferredoxin] + H2O = (2E)-4-hydroxy-3-methylbut-2-enyl diphosphate + 2 reduced [2Fe-2S]-[ferredoxin] + 2 H(+) [RHEA:24825]
  isopentenyl diphosphate + 2 oxidized [2Fe-2S]-[ferredoxin] + H2O = (2E)-4-hydroxy-3-methylbut-2-enyl diphosphate + 2 reduced [2Fe-2S]-[ferredoxin] + 2 H(+) [RHEA:24488]

Sub-pathway: dimethylallyl diphosphate from isopentenyl diphosphate
Step 1 of 1: isopentenyl-diphosphate Delta-isomerase (EC 5.3.3.2). Genes: idi (FHS41_001018, A0A7W4ZLB1)
  isopentenyl diphosphate = dimethylallyl diphosphate [RHEA:23284]

Pathway: dimethylallyl diphosphate biosynthesis (isoprenoid biosynthesis) in Streptomyces violaceus subsp. violarus.
